Organism: Rodentibacter mrazii. Proteins placed by automatic annotation (unreviewed entries).

Sub-pathway: glycolate from 2-phosphoglycolate
Step 1 of 1: phosphoglycolate phosphatase (EC 3.1.3.18). Genes: BKK47_03965 (A0A1V3IHF1)
  2-phosphoglycolate + H2O = glycolate + phosphate [RHEA:14369]

Pathway: glycolate biosynthesis (organic acid metabolism) in Rodentibacter mrazii.
